Organism: Actinomadura geliboluensis. Proteins placed by automatic annotation (unreviewed entries).

Sub-pathway: IMP from 5-formamido-1-(5-phospho-D-ribosyl)imidazole-4-carboxamide
Step 1 of 1: IMP cyclohydrolase (EC 3.5.4.10); phosphoribosylaminoimidazolecarboxamide formyltransferase (EC 2.1.2.3). Genes: purH (ETD96_28840, A0A5S4GJ66)
  IMP + H2O = 5-formamido-1-(5-phospho-D-ribosyl)imidazole-4-carboxamide [RHEA:18445]
  (6R)-10-formyltetrahydrofolate + 5-amino-1-(5-phospho-beta-D-ribosyl)imidazole-4-carboxamide = 5-formamido-1-(5-phospho-D-ribosyl)imidazole-4-carboxamide + (6S)-5,6,7,8-tetrahydrofolate [RHEA:22192]

Sub-pathway: N(1)-(5-phospho-D-ribosyl)glycinamide from 5-phospho-alpha-D-ribose 1-diphosphate
Step 1 of 2: amidophosphoribosyltransferase (EC 2.4.2.14). Genes: purF (ETD96_30320, A0A5S4GGN6)
  5-phospho-beta-D-ribosylamine + L-glutamate + diphosphate = 5-phospho-alpha-D-ribose 1-diphosphate + L-glutamine + H2O [RHEA:14905]
Step 2 of 2: phosphoribosylamine--glycine ligase (EC 6.3.4.13). Genes: purD (ETD96_10655, A0A5S4H5F5)
  5-phospho-beta-D-ribosylamine + glycine + ATP = N(1)-(5-phospho-beta-D-ribosyl)glycinamide + ADP + phosphate + H(+) [RHEA:17453]

Sub-pathway: N(2)-formyl-N(1)-(5-phospho-D-ribosyl)glycinamide from N(1)-(5-phospho-D-ribosyl)glycinamide (10-formyl THF route)
Step 1 of 1: phosphoribosylglycinamide formyltransferase 1 (EC 2.1.2.2). Genes: purN (ETD96_28845, A0A5S4GIM0)
  N(1)-(5-phospho-beta-D-ribosyl)glycinamide + (6R)-10-formyltetrahydrofolate = N(2)-formyl-N(1)-(5-phospho-beta-D-ribosyl)glycinamide + (6S)-5,6,7,8-tetrahydrofolate + H(+) [RHEA:15053]

Sub-pathway: 5-amino-1-(5-phospho-D-ribosyl)imidazole from N(2)-formyl-N(1)-(5-phospho-D-ribosyl)glycinamide
Step 1 of 2: phosphoribosylformylglycinamidine synthase (EC 6.3.5.3). Genes: purL (ETD96_25500, A0A5S4GN00), purS (ETD96_25515, A0A5S4GNB8)
  N(2)-formyl-N(1)-(5-phospho-beta-D-ribosyl)glycinamide + L-glutamine + ATP + H2O = 2-formamido-N(1)-(5-O-phospho-beta-D-ribosyl)acetamidine + L-glutamate + ADP + phosphate + H(+) [RHEA:17129]
Step 1 of 2: phosphoribosylformylglycinamidine synthase (EC 6.3.5.3); glutaminase (EC 3.5.1.2). Genes: purQ (ETD96_25505, A0A5S4GP01)
  N(2)-formyl-N(1)-(5-phospho-beta-D-ribosyl)glycinamide + L-glutamine + ATP + H2O = 2-formamido-N(1)-(5-O-phospho-beta-D-ribosyl)acetamidine + L-glutamate + ADP + phosphate + H(+) [RHEA:17129]
  L-glutamine + H2O = L-glutamate + NH4(+) [RHEA:15889]
Step 2 of 2: phosphoribosylformylglycinamidine cyclo-ligase (EC 6.3.3.1). Genes: purM (ETD96_30325, A0A5S4GGL4)
  2-formamido-N(1)-(5-O-phospho-beta-D-ribosyl)acetamidine + ATP = 5-amino-1-(5-phospho-beta-D-ribosyl)imidazole + ADP + phosphate + H(+) [RHEA:23032]

Sub-pathway: 5-amino-1-(5-phospho-D-ribosyl)imidazole-4-carboxylate from 5-amino-1-(5-phospho-D-ribosyl)imidazole (N5-CAIR route)
Step 1 of 2: 5-(carboxyamino)imidazole ribonucleotide synthase (EC 6.3.4.18). Genes: purK (ETD96_41475, A0A5S4FZS6)
  5-amino-1-(5-phospho-beta-D-ribosyl)imidazole + hydrogencarbonate + ATP = 5-carboxyamino-1-(5-phospho-D-ribosyl)imidazole + ADP + phosphate + 2 H(+) [RHEA:19317]
Step 2 of 2: 5-(carboxyamino)imidazole ribonucleotide mutase (EC 5.4.99.18). Genes: purE (ETD96_41480, A0A5S4G004)
  5-carboxyamino-1-(5-phospho-D-ribosyl)imidazole + H(+) = 5-amino-1-(5-phospho-D-ribosyl)imidazole-4-carboxylate [RHEA:13193]

Sub-pathway: 5-amino-1-(5-phospho-D-ribosyl)imidazole-4-carboxamide from 5-amino-1-(5-phospho-D-ribosyl)imidazole-4-carboxylate
Step 1 of 2: phosphoribosylaminoimidazolesuccinocarboxamide synthase (EC 6.3.2.6). Genes: purC (ETD96_16930, A0A5S4GZI6)
  5-amino-1-(5-phospho-D-ribosyl)imidazole-4-carboxylate + L-aspartate + ATP = (2S)-2-[5-amino-1-(5-phospho-beta-D-ribosyl)imidazole-4-carboxamido]succinate + ADP + phosphate + 2 H(+) [RHEA:22628]
Step 2 of 2: adenylosuccinate lyase (EC 4.3.2.2). Genes: ETD96_10660 (A0A5S4H6S5)
  N(6)-(1,2-dicarboxyethyl)-AMP = fumarate + AMP [RHEA:16853]
  (2S)-2-[5-amino-1-(5-phospho-beta-D-ribosyl)imidazole-4-carboxamido]succinate = 5-amino-1-(5-phospho-beta-D-ribosyl)imidazole-4-carboxamide + fumarate [RHEA:23920]

Sub-pathway: formate from 10-formyl-5,6,7,8-tetrahydrofolate
Step 1 of 1: formyltetrahydrofolate deformylase (EC 3.5.1.10). Genes: purU (ETD96_29850, A0A5S4GH88), purU (ETD96_18695, A0A5S4GX59), purU (ETD96_00550, A0A5S4HBU7)
  (6R)-10-formyltetrahydrofolate + H2O = (6S)-5,6,7,8-tetrahydrofolate + formate + H(+) [RHEA:19833]

Pathway: IMP biosynthesis via de novo pathway (purine metabolism) in Actinomadura geliboluensis.
